# Cyanoamino acid metabolism - Bordetella holmesii ATCC 51541
KEGG pathway bho00460
Organism: Bordetella holmesii ATCC 51541 (Prokaryotes > Bacteria > Betaproteobacteria > Bordetella)
The steps and any description are KEGG's general ones. This genome's genes are matched to them by orthology.
Class: Metabolism > Metabolism of other amino acids

Reactions
  L-Asparagine => L-Aspartate. L-Asparagine + H2O <=> L-Aspartate + Ammonia (R00485, EC 3.5.1.1). Catalysed by L-asparaginase / beta-aspartyl-peptidase: iaaA (D560_2356).
  3-Cyano-L-alanine => gamma-Glutamyl-beta-cyanoalanine. 3-Cyano-L-alanine + L-Glutamate <=> gamma-Glutamyl-beta-cyanoalanine + H2O (R03970, EC 2.3.2.2). Catalysed by gamma-glutamyltranspeptidase / glutathione hydrolase: D560_2536, D560_2941, D560_0843, ggt (D560_0998).
  3-Aminopropiononitrile => gamma-Glutamyl-beta-aminopropiononitrile. 3-Aminopropiononitrile + L-Glutamate <=> gamma-Glutamyl-beta-aminopropiononitrile + H2O (R03971, EC 2.3.2.2). Catalysed by gamma-glutamyltranspeptidase / glutathione hydrolase: D560_2536, D560_2941, D560_0843, ggt.
  Glycine <=> L-Serine. 5,10-Methylenetetrahydrofolate + Glycine + H2O <=> Tetrahydrofolate + L-Serine (R00945, EC 2.1.2.1). Catalysed by glycine hydroxymethyltransferase: D560_2040.
